Valine, leucine and isoleucine degradation - Bacillus pumilus SAFR-032
KEGG pathway bpu00280
Organism: Bacillus pumilus SAFR-032 (Prokaryotes > Bacteria > Bacilli > Bacillus)
The steps and any description are KEGG's general ones. This genome's genes are matched to them by orthology.
Class: Metabolism > Amino acid metabolism

Leucine degradation, leucine => acetoacetate + acetyl-CoA (module M00036, partly present):
Step 1: L-Leucine <=> 4-Methyl-2-oxopentanoate. L-Leucine + 2-Oxoglutarate <=> 4-Methyl-2-oxopentanoate + L-Glutamate (R01090, EC 2.6.1.42). Catalysed by branched-chain amino acid aminotransferase: BPUM_2473, BPUM_3500.
Step 2: 4-Methyl-2-oxopentanoate + Enzyme N6-(lipoyl)lysine => [Dihydrolipoyllysine-residue (2-methylpropanoyl)transferase] S-(3-methylbutanoyl)dihydrolipoyllysine. 4-Methyl-2-oxopentanoate + Thiamin diphosphate <=> 3-Methyl-1-hydroxybutyl-ThPP + CO2 (R07601, EC 1.2.4.4). Catalysed by 2-oxoisovalerate dehydrogenase E1 component subunit alpha: BPUM_2144; 2-oxoisovalerate dehydrogenase E1 component subunit beta: BPUM_2143. Then: 3-Methyl-1-hydroxybutyl-ThPP + Enzyme N6-(lipoyl)lysine <=> [Dihydrolipoyllysine-residue (2-methylpropanoyl)transferase] S-(3-methylbutanoyl)dihydrolipoyllysine + Thiamin diphosphate (R07602, EC 1.2.4.4). Catalysed by 2-oxoisovalerate dehydrogenase E1 component subunit alpha: BPUM_2144; 2-oxoisovalerate dehydrogenase E1 component subunit beta: BPUM_2143.
Step 3: [Dihydrolipoyllysine-residue (2-methylpropanoyl)transferase] S-(3-methylbutanoyl)dihydrolipoyllysine => 3-Methylbutanoyl-CoA + Enzyme N6-(dihydrolipoyl)lysine. 3-Methylbutanoyl-CoA + Enzyme N6-(dihydrolipoyl)lysine <=> CoA + [Dihydrolipoyllysine-residue (2-methylpropanoyl)transferase] S-(3-methylbutanoyl)dihydrolipoyllysine (R04097, EC 2.3.1.168). Catalysed by 2-oxoisovalerate dehydrogenase E2 component (dihydrolipoyl transacylase): BPUM_2142.
Step 4: Enzyme N6-(dihydrolipoyl)lysine => Enzyme N6-(lipoyl)lysine. Enzyme N6-(dihydrolipoyl)lysine + NAD+ <=> Enzyme N6-(lipoyl)lysine + NADH + H+ (R07618, EC 1.8.1.4). Catalysed by dihydrolipoyl dehydrogenase: acoL (BPUM_0454), BPUM_1174, BPUM_1358, BPUM_2145.
Step 5: From the product of step 3: 3-Methylbutanoyl-CoA => 3-Methylcrotonyl-CoA. Reaction R04095. No gene is listed for this step.
Step 6: 3-Methylcrotonyl-CoA => 3-Methylglutaconyl-CoA. Reaction R04138. No gene is listed for this step.
Step 7: 3-Methylglutaconyl-CoA <=> (S)-3-Hydroxy-3-methylglutaryl-CoA. Reaction R02085. No gene is listed for this step.
Step 8: (S)-3-Hydroxy-3-methylglutaryl-CoA => Acetoacetate. (S)-3-Hydroxy-3-methylglutaryl-CoA <=> Acetyl-CoA + Acetoacetate (R01360, EC 4.1.3.4). Catalysed by hydroxymethylglutaryl-CoA lyase: BPUM_1782.

Further reactions:
* Propanoyl-CoA => (S)-Methylmalonyl-CoA. ATP + Propanoyl-CoA + HCO3- <=> ADP + Orthophosphate + (S)-Methylmalonyl-CoA (R01859, EC 6.4.1.3). Catalysed by propionyl-CoA carboxylase beta subunit: BPUM_2131.
* (S)-Methylmalonyl-CoA <=> (R)-Methylmalonyl-CoA. (R)-Methylmalonyl-CoA <=> (S)-Methylmalonyl-CoA (R02765, EC 5.1.99.1). Catalysed by methylmalonyl-CoA/ethylmalonyl-CoA epimerase: BPUM_2132.
* L-Leucine <=> 4-Methyl-2-oxopentanoate. L-Leucine + H2O + NAD+ <=> 4-Methyl-2-oxopentanoate + Ammonia + NADH + H+ (R01088, EC 1.4.1.9). Catalysed by leucine dehydrogenase: BPUM_2147.
* 3-Methyl-2-oxobutanoic acid + Thiamin diphosphate => 2-Methyl-1-hydroxypropyl-ThPP. 3-Methyl-2-oxobutanoic acid + Thiamin diphosphate <=> 2-Methyl-1-hydroxypropyl-ThPP + CO2 (R07599, EC 1.2.4.4). Catalysed by 2-oxoisovalerate dehydrogenase E1 component subunit alpha: BPUM_2144; 2-oxoisovalerate dehydrogenase E1 component subunit beta: BPUM_2143.
* 2-Methyl-1-hydroxypropyl-ThPP + Enzyme N6-(lipoyl)lysine <=> [Dihydrolipoyllysine-residue (2-methylpropanoyl)transferase] S-(2-methylpropanoyl)dihydrolipoyllysine + Thiamin diphosphate (R07600, EC 1.2.4.4). Catalysed by 2-oxoisovalerate dehydrogenase E1 component subunit alpha: BPUM_2144; 2-oxoisovalerate dehydrogenase E1 component subunit beta: BPUM_2143.
* (S)-3-Methyl-2-oxopentanoic acid + Thiamin diphosphate => 2-Methyl-1-hydroxybutyl-ThPP. (S)-3-Methyl-2-oxopentanoic acid + Thiamin diphosphate <=> 2-Methyl-1-hydroxybutyl-ThPP + CO2 (R07603, EC 1.2.4.4). Catalysed by 2-oxoisovalerate dehydrogenase E1 component subunit alpha: BPUM_2144; 2-oxoisovalerate dehydrogenase E1 component subunit beta: BPUM_2143.
* Enzyme N6-(lipoyl)lysine + 2-Methyl-1-hydroxybutyl-ThPP => [Dihydrolipoyllysine-residue (2-methylpropanoyl)transferase] S-(2-methylbutanoyl)dihydrolipoyllysine + Thiamin diphosphate. 2-Methyl-1-hydroxybutyl-ThPP + Enzyme N6-(lipoyl)lysine <=> [Dihydrolipoyllysine-residue (2-methylpropanoyl)transferase] S-(2-methylbutanoyl)dihydrolipoyllysine + Thiamin diphosphate (R07604, EC 1.2.4.4). Catalysed by 2-oxoisovalerate dehydrogenase E1 component subunit alpha: BPUM_2144; 2-oxoisovalerate dehydrogenase E1 component subunit beta: BPUM_2143.
* [Dihydrolipoyllysine-residue (2-methylpropanoyl)transferase] S-(2-methylbutanoyl)dihydrolipoyllysine => (S)-2-Methylbutanoyl-CoA + Enzyme N6-(dihydrolipoyl)lysine. (S)-2-Methylbutanoyl-CoA + Enzyme N6-(dihydrolipoyl)lysine <=> CoA + [Dihydrolipoyllysine-residue (2-methylpropanoyl)transferase] S-(2-methylbutanoyl)dihydrolipoyllysine (R03174, EC 2.3.1.168). Catalysed by 2-oxoisovalerate dehydrogenase E2 component (dihydrolipoyl transacylase): BPUM_2142.
* (S)-2-Methylbutanoyl-CoA => 2-Methylbut-2-enoyl-CoA. (S)-2-Methylbutanoyl-CoA + Acceptor <=> 2-Methylbut-2-enoyl-CoA + Reduced acceptor (R03172, EC 1.3.8.1). Catalysed by butyryl-CoA dehydrogenase: BPUM_3370.
* 2-Methylacetoacetyl-CoA => Propanoyl-CoA + Acetyl-CoA. Propanoyl-CoA + Acetyl-CoA <=> CoA + 2-Methylacetoacetyl-CoA (R00927, EC 2.3.1.16). Catalysed by acetyl-CoA acyltransferase: BPUM_2941.
* Acetyl-CoA <=> Acetoacetyl-CoA. 2 Acetyl-CoA <=> CoA + Acetoacetyl-CoA (R00238, EC 2.3.1.16, 2.3.1.9). Catalysed by acetyl-CoA C-acetyltransferase: BPUM_2374, BPUM_3373; acetyl-CoA acyltransferase: BPUM_2941.
* [Dihydrolipoyllysine-residue (2-methylpropanoyl)transferase] S-(2-methylpropanoyl)dihydrolipoyllysine => 2-Methylpropanoyl-CoA + Enzyme N6-(dihydrolipoyl)lysine. 2-Methylpropanoyl-CoA + Enzyme N6-(dihydrolipoyl)lysine <=> CoA + [Dihydrolipoyllysine-residue (2-methylpropanoyl)transferase] S-(2-methylpropanoyl)dihydrolipoyllysine (R02662, EC 2.3.1.168). Catalysed by 2-oxoisovalerate dehydrogenase E2 component (dihydrolipoyl transacylase): BPUM_2142.
* 2-Methylpropanoyl-CoA => 2-Methylprop-2-enoyl-CoA. 2-Methylpropanoyl-CoA + Acceptor <=> 2-Methylprop-2-enoyl-CoA + Reduced acceptor (R02661, EC 1.3.8.1). Catalysed by butyryl-CoA dehydrogenase: BPUM_3370.
* (S)-Methylmalonate semialdehyde => Methylmalonate. (S)-Methylmalonate semialdehyde + NAD+ + H2O <=> Methylmalonate + NADH + H+ (R03869, EC 1.2.1.3). Catalysed by aldehyde dehydrogenase (NAD+): BPUM_1776, BPUM_1857.
* L-Valine <=> 3-Methyl-2-oxobutanoic acid. L-Valine + 2-Oxoglutarate <=> 3-Methyl-2-oxobutanoic acid + L-Glutamate (R01214, EC 2.6.1.42). Catalysed by branched-chain amino acid aminotransferase: BPUM_2473, BPUM_3500.
* L-Valine <=> 3-Methyl-2-oxobutanoic acid. L-Valine + H2O + NAD+ <=> 3-Methyl-2-oxobutanoic acid + Ammonia + NADH + H+ (R01434, EC 1.4.1.9). Catalysed by leucine dehydrogenase: BPUM_2147.
* 2-Methyl-3-oxopropanoate => Propanoyl-CoA. 2-Methyl-3-oxopropanoate + CoA + NAD+ <=> Propanoyl-CoA + CO2 + NADH + H+ (R00922, EC 1.2.1.27). Catalysed by malonate-semialdehyde dehydrogenase (acetylating) / methylmalonate-semialdehyde dehydrogenase: BPUM_1749.
* L-Isoleucine <=> (S)-3-Methyl-2-oxopentanoic acid. L-Isoleucine + 2-Oxoglutarate <=> (S)-3-Methyl-2-oxopentanoic acid + L-Glutamate (R02199, EC 2.6.1.42). Catalysed by branched-chain amino acid aminotransferase: BPUM_2473, BPUM_3500.
* L-3-Aminoisobutanoate <=> (S)-Methylmalonate semialdehyde. L-3-Aminoisobutanoate + 2-Oxoglutarate <=> (S)-Methylmalonate semialdehyde + L-Glutamate (R04188, EC 2.6.1.22). Catalysed by 4-aminobutyrate aminotransferase / (S)-3-amino-2-methylpropionate transaminase / 5-aminovalerate transaminase: BPUM_0362.
